AMP biosynthesis via salvage pathway in Ancylostoma ceylanicum

Class: Purine metabolism. Proteins placed by automatic annotation (unreviewed entries).

Sub-pathway: AMP from adenosine
Step 1 of 1: adenosine kinase (EC 2.7.1.20). Genes: Acey_s0059.g3056 (Y032_0059g3056, A0A016U3B6), ANCCEY_00517 (A0A0D6M8I3)
  adenosine + ATP = AMP + ADP + H(+) [RHEA:20824]
